A KEGG organism pathway
Organism: Streptomyces bungoensis E-12
Genes are placed on KEGG's reference pathway by orthology. The organism may not use every step.
Only part of this genome's gene assignments is listed here.

Reactions
LL-2,6-Diaminoheptanedioate <=> meso-2,6-Diaminoheptanedioate (R02735, EC 5.1.1.7). Catalysed by diaminopimelate epimerase: dapF (ACETH9_53790).

The pathway described above: D-Amino acid metabolism - Streptomyces bungoensis E-12
KEGG pathway sbun00470
Class: Metabolism > Metabolism of other amino acids
